A KEGG organism pathway
Organism: Macaca nemestrina (pig-tailed macaque) (Eukaryotes > Animals > Mammals > Primates)
The steps and any description are KEGG's general ones. This genome's genes are matched to them by orthology.

Interactions and regulation (reference wiring, genes placed by orthology):
  Key: -> activation, -| inhibition, => induced expression, =| repressed expression, --- binding, -+- dissociation, ..> indirect effect, -/- lost interaction, ... state change.
  PTPN1/PTPN11/PTPRF -| INSR
  PTPN1/PTPN11/PTPRF -| IRS1 (dephosphorylation)
  INSR -> IRS1 (phosphorylation)
  IRS1 -> PIK3CB group (PIK3CB, PIK3CD, PIK3CA, PIK3R1, PIK3R2, PIK3R3)
  PIK3CB group -> PRKCZ
  INS -> RPS6KA3 group (RPS6KA3, RPS6KA6, RPS6KA2, RPS6KA1) (indirect effect)
  INS -> INSR
  RPS6KA3 group -> PPP1CA group (PPP1CA, PPP1CB, PPP1CC, PPP1R3D, PPP1R3A, PPP1R3C, PPP1R3B, PPP1R3E) (phosphorylation)
  PPP1CA group -> GYS1/GYS2 (dephosphorylation)
  GYS1/GYS2 -> Starch
  PRKCB -| INSR (phosphorylation)
  MTOR -> RPS6KB2/RPS6KB1 (phosphorylation)
  RPS6KB2/RPS6KB1 -| IRS1 (phosphorylation)
  GSK3B -| GYS1/GYS2 (phosphorylation)
  TRIB3 -| AKT3/AKT1/AKT2
  PRKAA1 group (PRKAA1, PRKAA2, PRKAB2, PRKAB1, PRKAG2, PRKAG3, PRKAG1) -| ACACB (phosphorylation)
  Malonyl-CoA -| CPT1B
  N-Acylsphingosine -> PRKCQ/PRKCB/PRKCD; PTPA
  PRKCQ/PRKCB/PRKCD -| IRS1 (phosphorylation)
  PTPA -| AKT3/AKT1/AKT2 (dephosphorylation)
  INS -> NR1H3/NR1H2; SREBF1 (indirect effect)
  INSR -> IRS2 (phosphorylation)
  IRS1 -> PIK3CB group
  IRS2 -> PIK3CB group
  NR1H3/NR1H2 -> SREBF1 (indirect effect)
  SREBF1 => ACACB
  PPP1CA group -| PYGM/PYGL/PYGB (dephosphorylation, indirect effect)
  PYGM/PYGL/PYGB -> D-Glucose (indirect effect)
  D-Fructose ..> PPARGC1B
  D-Fructose -> MLX/MLXIP/MLXIPL (indirect effect)
  PPARGC1B -> SREBF1; MLX/MLXIP/MLXIPL
  MLX/MLXIP/MLXIPL => ACACB
  D-Glucose ..> PTPA
  PTPA -> MLX/MLXIP/MLXIPL (dephosphorylation)
  PPARGC1A -> PPARA
  PPARA -> TRIB3
  FOXO1 => PCK1/PCK2; G6PC3/G6PC1/G6PC2
  G6PC3/G6PC1/G6PC2 -> D-Glucose (indirect effect)
  PCK1/PCK2 -> D-Glucose (indirect effect)
  Malonyl-CoA -| CPT1A
  Diacylglycerol -> PRKCE; IKBKB
  PRKCE -> MAPK10/MAPK9/MAPK8
  PRKCE -| INSR (phosphorylation)
  MAPK10/MAPK9/MAPK8 -| IRS2 (phosphorylation)
  INSR -> OGT (phosphorylation)
  IRS1 -> PIK3CB group (phosphorylation)
  PIK3CB group -> Phosphatidylinositol-3,4,5-trisphosphate
  Phosphatidylinositol-3,4,5-trisphosphate -> PDPK1
  PDPK1 -> AKT3/AKT1/AKT2 (phosphorylation)
  AKT3/AKT1/AKT2 -> NOS3 (phosphorylation)
  AKT3/AKT1/AKT2 -| GSK3B; FOXO1 (phosphorylation)
  NOS3 -> Nitric oxide
  GYS1/GYS2 glycosylates OGT
  GYS1/GYS2 -> (Gal)3 (GlcNAc)4 (Man)3
  OGT -| IRS1; PIK3CB group; PDPK1; AKT3/AKT1/AKT2 (glycosylation)
  OGT glycosylates NOS3, GSK3B, NR1H3/NR1H2 and MLX/MLXIP/MLXIPL
  PTEN -| Phosphatidylinositol-3,4,5-trisphosphate (dephosphorylation)
  OGA -| OGT (indirect effect)
  IL6 -> STAT3 (indirect effect)
  STAT3 => SOCS3
  SOCS3 -| IRS1 (indirect effect)
  Nitric oxide -| IRS1
  TNF -> TNFRSF1A
  TNFRSF1A -> MAPK10/MAPK9/MAPK8; IKBKB (indirect effect)
  IKBKB phosphorylates NFKBIA
  IKBKB -| IRS1 (phosphorylation)
  NFKBIA -+- NFKB1/RELA
  NFKB1/RELA -> NOS3 (indirect effect)
  NFKB1/RELA => IL6; TNF
  NOS3 -> Nitric oxide (indirect effect)
  MAPK10/MAPK9/MAPK8 -| IRS1 (phosphorylation)
  SOCS3 ..> SREBF1
  SOCS3 -| IRS1; IRS2
  SREBF1 -| IRS2 (indirect effect)
  IKBKB -| IRS2 (phosphorylation)
  OGT glycosylates CRTC2 and FOXO1
  CRTC2 -> CREB1 group (CREB1, CREB3L2, CREB3L1, CREB3, CREB3L3, CREB3L4, CREB5)
  CREB1 group -> PPARGC1A (indirect effect)
  PPARGC1A -> OGT

Genes:
  PYGM (105469531): glycogen phosphorylase, muscle form [K00688; EC 2.4.1.1]
  PYGL (105481834): glycogen phosphorylase, liver form [K00688; EC 2.4.1.1]
  PYGB (105486723): glycogen phosphorylase, brain form [K00688; EC 2.4.1.1]
  GYS1 (105478667): glycogen [starch] synthase, muscle [K00693; EC 2.4.1.11]
  GYS2 (105492101): glycogen [starch] synthase, liver [K00693; EC 2.4.1.11]
  GFPT1 (105465201): glutamine--fructose-6-phosphate aminotransferase [isomerizing] 1 isoform X1 [K00820; EC 2.6.1.16]
  GFPT2 (105483985): glutamine--fructose-6-phosphate aminotransferase [isomerizing] 2 [K00820; EC 2.6.1.16]
  PIK3CB (105469947): phosphatidylinositol 4,5-bisphosphate 3-kinase catalytic subunit beta isoform isoform X1 [K00922; EC 2.7.1.153]
  PIK3CD (105478978): phosphatidylinositol 4,5-bisphosphate 3-kinase catalytic subunit delta isoform isoform X1 [K00922; EC 2.7.1.153]
  PIK3CA (105489973): phosphatidylinositol 4,5-bisphosphate 3-kinase catalytic subunit alpha isoform [K00922; EC 2.7.1.153]
  G6PC3 (105469320): glucose-6-phosphatase 3 isoform X1 [K01084; EC 3.1.3.9]
  G6PC1 (105472085): glucose-6-phosphatase [K01084; EC 3.1.3.9]
  G6PC2 (105483371): glucose-6-phosphatase 2 [K01084; EC 3.1.3.9]
  PTEN (105480917): phosphatidylinositol 3,4,5-trisphosphate 3-phosphatase and dual-specificity protein phosphatase PTEN isoform X1 [K01110; EC 3.1.3.16, 3.1.3.48, 3.1.3.67]
  PCK1 (105470606): phosphoenolpyruvate carboxykinase, cytosolic [GTP] [K01596; EC 4.1.1.32]
  PCK2 (105477850): phosphoenolpyruvate carboxykinase [GTP], mitochondrial isoform X1 [K01596; EC 4.1.1.32]
  ACACB (105493456): acetyl-CoA carboxylase 2 isoform X1 [K01946; EC 6.4.1.2, 6.3.4.14, 2.1.3.15]
  NFKB1 (105486337): nuclear factor NF-kappa-B p105 subunit isoform X3 [K02580]
  PIK3R1 (105475205): phosphatidylinositol 3-kinase regulatory subunit alpha isoform X1 [K02649]
  PIK3R2 (105488082): LOW QUALITY PROTEIN: phosphatidylinositol 3-kinase regulatory subunit beta [K02649]
  PIK3R3 (105494953): LOW QUALITY PROTEIN: phosphatidylinositol 3-kinase regulatory subunit gamma [K02649]
  GSK3B (105470323): glycogen synthase kinase-3 beta isoform X1 [K03083; EC 2.7.11.26]
  TNF (105497642): tumor necrosis factor isoform X2 [K03156]
  TNFRSF1A (105484176): tumor necrosis factor receptor superfamily member 1A [K03158]
  RPS6KA3 (105478207): ribosomal protein S6 kinase alpha-3 isoform X3 [K04373; EC 2.7.11.1]
  RPS6KA6 (105483642): ribosomal protein S6 kinase alpha-6 isoform X1 [K04373; EC 2.7.11.1]
  RPS6KA2 (105487633): ribosomal protein S6 kinase alpha-2 [K04373; EC 2.7.11.1]
  RPS6KA1 (105494511): ribosomal protein S6 kinase alpha-1 isoform X1 [K04373; EC 2.7.11.1]
  MAPK10 (105479668): mitogen-activated protein kinase 10 isoform X1 [K04440; EC 2.7.11.24]
  MAPK9 (105484084): mitogen-activated protein kinase 9 [K04440; EC 2.7.11.24]
  MAPK8 (105486663): mitogen-activated protein kinase 8 isoform X1 [K04440; EC 2.7.11.24]
  AKT3 (105474669): RAC-gamma serine/threonine-protein kinase isoform X1 [K04456; EC 2.7.11.1]
  AKT1 (105489842): RAC-alpha serine/threonine-protein kinase [K04456; EC 2.7.11.1]
  AKT2 (105495343): RAC-beta serine/threonine-protein kinase isoform X1 [K04456; EC 2.7.11.1]
  INS (105469786): insulin isoform X1 [K04526]
  INSR (105487005): LOW QUALITY PROTEIN: insulin receptor [K04527; EC 2.7.10.1]
  RPS6KB2 (105469679): ribosomal protein S6 kinase beta-2 isoform X1 [K04688; EC 2.7.11.1]
  RPS6KB1 (105476846): ribosomal protein S6 kinase beta-1 isoform X1 [K04688; EC 2.7.11.1]
  STAT3 (105472413): signal transducer and activator of transcription 3 [K04692]
  SOCS3 (105469243): suppressor of cytokine signaling 3 [K04696]
  NFKBIA (105477978): NF-kappa-B inhibitor alpha [K04734]
  RELA (105469585): transcription factor p65 isoform X1 [K04735]
  IL6 (105475680): interleukin-6 isoform X1 [K05405]
  PTPRF (105494887): receptor-type tyrosine-protein phosphatase F isoform X1 [K05695; EC 3.1.3.48]
  PTPN1 (105470681): tyrosine-protein phosphatase non-receptor type 1 [K05696; EC 3.1.3.48]
  CREB1 (105468005): cyclic AMP-responsive element-binding protein 1 isoform X1 [K05870]
  PRKCD (105480568): protein kinase C delta type [K06068; EC 2.7.11.13]
  CD36 (105475387): platelet glycoprotein 4 [K06259]
  PPP1CA (105469672): serine/threonine-protein phosphatase PP1-alpha catalytic subunit [K06269; EC 3.1.3.16]
  PPP1CB (105479729): serine/threonine-protein phosphatase PP1-beta catalytic subunit [K06269; EC 3.1.3.16]
  PPP1CC (105493733): serine/threonine-protein phosphatase PP1-gamma catalytic subunit [K06269; EC 3.1.3.16]
  PDPK1 (105485792): 3-phosphoinositide-dependent protein kinase 1 isoform X3 [K06276; EC 2.7.11.1]
  IRS2 (105485304): insulin receptor substrate 2 [K07187]
  PPP1R3D (105470559): protein phosphatase 1 regulatory subunit 3A/B/C/D/E [K07189]
  PPP1R3A (105475251): protein phosphatase 1 regulatory subunit 3A/B/C/D/E [K07189]
  PPP1R3C (105480378): protein phosphatase 1 regulatory subunit 3A/B/C/D/E [K07189]
  PPP1R3B (105491145): protein phosphatase 1 regulatory subunit 3A/B/C/D/E [K07189]
  PPP1R3E (105499607): protein phosphatase 1 regulatory subunit 3A/B/C/D/E [K07189]
  SLC2A4 (105473329): solute carrier family 2, facilitated glucose transporter member 4 [K07191]
  SREBF1 (105491064): sterol regulatory element-binding transcription factor 1 [K07197]
  PRKAA1 (105487437): 5'-AMP-activated protein kinase catalytic subunit alpha-1 isoform X1 [K07198; EC 2.7.11.31]
  PRKAA2 (105495129): 5'-AMP-activated protein kinase catalytic subunit alpha-2 [K07198; EC 2.7.11.31]
  PRKAB2 (105479021): 5'-AMP-activated protein kinase subunit beta-2 [K07199]
  PRKAB1 (105494900): 5'-AMP-activated protein kinase subunit beta-1 isoform X1 [K07199]
  PRKAG2 (105474924): 5'-AMP-activated protein kinase subunit gamma-2 isoform X1 [K07200]
  PRKAG3 (105481231): 5'-AMP-activated protein kinase subunit gamma-3 isoform X1 [K07200]
  PRKAG1 (105492889): 5'-AMP-activated protein kinase subunit gamma-1 isoform X1 [K07200]
  FOXO1 (105491751): forkhead box protein O1 [K07201]
  PPARGC1A (105487840): peroxisome proliferator-activated receptor gamma coactivator 1-alpha isoform X1 [K07202]
  MTOR (105473151): LOW QUALITY PROTEIN: serine/threonine-protein kinase mTOR [K07203; EC 2.7.11.1]
  IKBKB (105476527): inhibitor of nuclear factor kappa-B kinase subunit beta isoform X1 [K07209; EC 2.7.11.10]
  PTPN11 (105493385): tyrosine-protein phosphatase non-receptor type 11 isoform X1 [K07293; EC 3.1.3.48]
  PPARA (105489798): peroxisome proliferator-activated receptor alpha [K07294]
  SLC2A1 (105494864): solute carrier family 2, facilitated glucose transporter member 1 [K07299]
  SLC2A2 (105465712): solute carrier family 2, facilitated glucose transporter member 2 isoform X1 [K07593]
  NR1H2 (105497159): liver X receptor beta [K08535]
  NR1H3 (105471680): oxysterols receptor LXR-alpha isoform X1 [K08536]
  SLC27A4 (105463981): long-chain fatty acid transport protein 4 [K08745; EC 6.2.1.-]
  SLC27A1 (105489647): long-chain fatty acid transport protein 1 isoform X1 [K08745; EC 6.2.1.-]
  SLC27A2 (105490557): very long-chain acyl-CoA synthetase [K08746; EC 6.2.1.-, 6.2.1.3]
  SLC27A5 (105488041): bile acyl-CoA synthetase isoform X1 [K08748; EC 6.2.1.7]
  SLC27A6 (105467217): long-chain fatty acid transport protein 6 [K08749]
  CPT1A (105469713): carnitine O-palmitoyltransferase 1, liver isoform [K08765; EC 2.3.1.21]
  SLC27A3 (105497947): LOW QUALITY PROTEIN: long-chain fatty acid transport protein 3 [K08772; EC 6.2.1.-]
  CREB5 (105475779): cyclic AMP-responsive element-binding protein 5 isoform X1 [K09047]
  CREB3L2 (105471318): cyclic AMP-responsive element-binding protein 3-like protein 2 isoform X1 [K09048]
  CREB3L1 (105471659): cyclic AMP-responsive element-binding protein 3-like protein 1 isoform X3 [K09048]
  CREB3 (105485736): cyclic AMP-responsive element-binding protein 3 [K09048]
  CREB3L3 (105487183): cyclic AMP-responsive element-binding protein 3-like protein 3 [K09048]
  CREB3L4 (105497957): cyclic AMP-responsive element-binding protein 3-like protein 4 isoform X1 [K09048]
  MLX (105472115): MAX-like protein X [K09113]
  MLXIP (105494434): MAX-like protein X [K09113]
  MLXIPL (105496749): MAX-like protein X [K09113]
  OGT (105476641): UDP-N-acetylglucosamine--peptide N-acetylglucosaminyltransferase 110 kDa subunit isoform X1 [K09667; EC 2.4.1.255]
  AGT (105499156): angiotensinogen [K09821]
  NOS3 (105474900): nitric oxide synthase, endothelial isoform X1 [K13242; EC 1.14.13.39]
  OGA (105478362): protein O-GlcNAcase [K15719; EC 3.2.1.169, 2.3.1.48]
  IRS1 (105473988): insulin receptor substrate 1 [K16172]
  CRTC2 (105497954): CREB-regulated transcription coactivator 2 isoform X1 [K16333]
  PTPA (105464006): serine/threonine-protein phosphatase 2A activator isoform X1 [K17605]
  TBC1D4 (105481744): TBC1 domain family member 4 isoform X1 [K17902]
  PPARGC1B (105466880): peroxisome proliferator-activated receptor gamma coactivator 1-beta isoform X1 [K17962]
  PRKCE (105464958): protein kinase C epsilon type isoform X1 [K18050; EC 2.7.11.13]
  PRKCQ (105494358): protein kinase C theta type isoform X1 [K18052; EC 2.7.11.13]
  PRKCZ (105496712): protein kinase C zeta type isoform X1 [K18952; EC 2.7.11.13]
  TRIB3 (105496134): tribbles homolog 3 [K19518]
  CPT1B (105489740): carnitine O-palmitoyltransferase 1, muscle isoform isoform X1 [K19523; EC 2.3.1.21]
  PRKCB (105485029): protein kinase C beta type isoform X1 [K19662; EC 2.7.11.13]

The pathway described above: Insulin resistance - Macaca nemestrina (pig-tailed macaque)
KEGG pathway mni04931
Class: Human Diseases > Endocrine and metabolic disease
